A KEGG organism pathway
Organism: Spirosoma taeanense (Prokaryotes > Bacteria > Bacteroidota > Spirosoma)
Genes are placed on KEGG's reference pathway by orthology. The organism may not use every step.

## Reaction sequence 1
1) L-Aspartate => 4-Phospho-L-aspartate. ATP + L-Aspartate <=> ADP + 4-Phospho-L-aspartate (R00480, EC 2.7.2.4). Catalysed by aspartate kinase: HNV11_21260, HNV11_22645; bifunctional aspartokinase / homoserine dehydrogenase 1: thrA (HNV11_19285).
2) 4-Phospho-L-aspartate => L-Aspartate 4-semialdehyde. L-Aspartate 4-semialdehyde + Orthophosphate + NADP+ <=> 4-Phospho-L-aspartate + NADPH + H+ (R02291, EC 1.2.1.11). Catalysed by aspartate-semialdehyde dehydrogenase: HNV11_22145.
3) L-Aspartate 4-semialdehyde => (2S,4S)-4-Hydroxy-2,3,4,5-tetrahydrodipicolinate. L-Aspartate 4-semialdehyde + Pyruvate <=> (2S,4S)-4-Hydroxy-2,3,4,5-tetrahydrodipicolinate + H2O (R10147, EC 4.3.3.7). Catalysed by 4-hydroxy-tetrahydrodipicolinate synthase: HNV11_15200, HNV11_17845.
4) (2S,4S)-4-Hydroxy-2,3,4,5-tetrahydrodipicolinate => 2,3,4,5-Tetrahydrodipicolinate. 2,3,4,5-Tetrahydrodipicolinate + NAD+ + H2O <=> (2S,4S)-4-Hydroxy-2,3,4,5-tetrahydrodipicolinate + NADH + H+ (R04198, EC 1.17.1.8). Catalysed by 4-hydroxy-tetrahydrodipicolinate reductase: dapB (HNV11_06605). Alternatively: 2,3,4,5-Tetrahydrodipicolinate + NADP+ + H2O <=> (2S,4S)-4-Hydroxy-2,3,4,5-tetrahydrodipicolinate + NADPH + H+ (R04199, EC 1.17.1.8). Catalysed by 4-hydroxy-tetrahydrodipicolinate reductase: dapB.
5) 2,3,4,5-Tetrahydrodipicolinate <=> LL-2,6-Diaminoheptanedioate. LL-2,6-Diaminoheptanedioate + 2-Oxoglutarate <=> 2,3,4,5-Tetrahydrodipicolinate + L-Glutamate + H2O (R07613, EC 2.6.1.83). Catalysed by LL-diaminopimelate aminotransferase: HNV11_20030.
6) LL-2,6-Diaminoheptanedioate <=> meso-2,6-Diaminoheptanedioate (R02735, EC 5.1.1.7). Catalysed by diaminopimelate epimerase: HNV11_08180.
7) meso-2,6-Diaminoheptanedioate => L-Lysine. meso-2,6-Diaminoheptanedioate <=> L-Lysine + CO2 (R00451, EC 4.1.1.20). Catalysed by diaminopimelate decarboxylase: lysA (HNV11_04060).

## Reaction sequence 2 (genes listed for only part of it)
1) L-Aspartate => 4-Phospho-L-aspartate. Reaction R00480 (HNV11_21260, HNV11_22645, thrA), as in step 1 of reaction sequence 1.
2) 4-Phospho-L-aspartate => L-Aspartate 4-semialdehyde. Reaction R02291 (HNV11_22145), as in step 2 of reaction sequence 1.
3) L-Aspartate 4-semialdehyde => (2S,4S)-4-Hydroxy-2,3,4,5-tetrahydrodipicolinate. Reaction R10147 (HNV11_15200, HNV11_17845), as in step 3 of reaction sequence 1.
4) (2S,4S)-4-Hydroxy-2,3,4,5-tetrahydrodipicolinate => 2,3,4,5-Tetrahydrodipicolinate. Reaction R04198 (dapB), as in step 4 of reaction sequence 1. Alternatively: Reaction R04199 (dapB), as in step 4 of reaction sequence 1.
5) 2,3,4,5-Tetrahydrodipicolinate => N-Succinyl-2-L-amino-6-oxoheptanedioate. Succinyl-CoA + 2,3,4,5-Tetrahydrodipicolinate + H2O <=> CoA + N-Succinyl-2-L-amino-6-oxoheptanedioate (R04365, EC 2.3.1.117). Catalysed by 2,3,4,5-tetrahydropyridine-2,6-dicarboxylate N-succinyltransferase: HNV11_12075.
6) N-Succinyl-2-L-amino-6-oxoheptanedioate <=> N-Succinyl-LL-2,6-diaminoheptanedioate. N-Succinyl-LL-2,6-diaminoheptanedioate + 2-Oxoglutarate <=> N-Succinyl-2-L-amino-6-oxoheptanedioate + L-Glutamate (R04475, EC 2.6.1.17). Catalysed by acetylornithine/N-succinyldiaminopimelate aminotransferase: HNV11_03970.
7) N-Succinyl-LL-2,6-diaminoheptanedioate => LL-2,6-Diaminoheptanedioate. Reaction R02734. No gene is listed for this step.
8) LL-2,6-Diaminoheptanedioate <=> meso-2,6-Diaminoheptanedioate. Reaction R02735 (HNV11_08180), as in step 6 of reaction sequence 1.
9) meso-2,6-Diaminoheptanedioate => L-Lysine. Reaction R00451 (lysA), as in step 7 of reaction sequence 1.

## Further reactions
* meso-2,6-Diaminoheptanedioate => UDP-N-acetylmuramoyl-L-alanyl-gamma-D-glutamyl-meso-2,6-diaminopimelate. ATP + UDP-N-acetylmuramoyl-L-alanyl-D-glutamate + meso-2,6-Diaminoheptanedioate <=> ADP + Orthophosphate + UDP-N-acetylmuramoyl-L-alanyl-gamma-D-glutamyl-meso-2,6-diaminopimelate (R02788, EC 6.3.2.13). Catalysed by UDP-N-acetylmuramoyl-L-alanyl-D-glutamate--2,6-diaminopimelate ligase: HNV11_01280.
* UDP-N-acetylmuramoyl-L-alanyl-gamma-D-glutamyl-meso-2,6-diaminopimelate => UDP-N-acetylmuramoyl-L-alanyl-D-glutamyl-6-carboxy-L-lysyl-D-alanyl-D-alanine. ATP + UDP-N-acetylmuramoyl-L-alanyl-gamma-D-glutamyl-meso-2,6-diaminopimelate + D-Alanyl-D-alanine <=> ADP + Orthophosphate + UDP-N-acetylmuramoyl-L-alanyl-D-glutamyl-6-carboxy-L-lysyl-D-alanyl-D-alanine (R04617, EC 6.3.2.10). Catalysed by UDP-N-acetylmuramoyl-tripeptide--D-alanyl-D-alanine ligase: HNV11_17985.
* L-Homoserine <=> L-Aspartate 4-semialdehyde. L-Homoserine + NAD+ <=> L-Aspartate 4-semialdehyde + NADH + H+ (R01773, EC 1.1.1.3). Catalysed by bifunctional aspartokinase / homoserine dehydrogenase 1: thrA.
* L-Homoserine <=> L-Aspartate 4-semialdehyde. L-Homoserine + NADP+ <=> L-Aspartate 4-semialdehyde + NADPH + H+ (R01775, EC 1.1.1.3). Catalysed by bifunctional aspartokinase / homoserine dehydrogenase 1: thrA.

## Compounds on the reference map, across all species
Acetyl-CoA; 2-Oxoglutarate; L-Lysine; L-Aspartate; L-Homoserine; 2-Oxoadipate; L-Aspartate 4-semialdehyde; N6-(L-1,3-Dicarboxypropyl)-L-lysine; LL-2,6-Diaminoheptanedioate; meso-2,6-Diaminoheptanedioate; L-2-Aminoadipate; (R)-2-Hydroxybutane-1,2,4-tricarboxylate; 4-Phospho-L-aspartate; L-2-Amino-6-oxoheptanedioate; 2,3,4,5-Tetrahydrodipicolinate; (Z)-But-1-ene-1,2,4-tricarboxylate; L-2-Aminoadipate 6-semialdehyde; N6-Acetyl-LL-2,6-diaminoheptanedioate; N-Succinyl-LL-2,6-diaminoheptanedioate; N-Succinyl-2-L-amino-6-oxoheptanedioate; UDP-N-acetylmuramoyl-L-alanyl-gamma-D-glutamyl-meso-2,6-diaminopimelate; UDP-N-acetylmuramoyl-L-alanyl-D-glutamyl-6-carboxy-L-lysyl-D-alanyl-D-alanine; alpha-Aminoadipoyl-S-acyl enzyme; N-Acetyl-L-2-amino-6-oxopimelate; L-2-Aminoadipate adenylate; Homoisocitrate; L-Pyrrolysine; LysW-gamma-L-alpha-aminoadipate; LysW-gamma-L-alpha-aminoadipyl 6-phosphate; LysW-gamma-L-alpha-aminoadipate 6-semialdehyde; LysW-gamma-L-lysine; (2S,4S)-4-Hydroxy-2,3,4,5-tetrahydrodipicolinate; (2R,3R)-3-Methylornithine; (2R,3R)-3-Methylornithinyl-N6-lysine; (2R,3R)-3-Methylglutamyl-5-semialdehyde-N6-lysine

This pathway is Lysine biosynthesis - Spirosoma taeanense.
KEGG pathway stae00300
Class: Metabolism > Amino acid metabolism

## Modules complete in this genome
* Lysine biosynthesis, DAP aminotransferase pathway, aspartate => lysine (M00527)

## Related pathways
* Glycolysis / Gluconeogenesis; Citrate cycle (TCA cycle); Alanine, aspartate and glutamate metabolism; Glycine, serine and threonine metabolism; Lysine degradation; Peptidoglycan biosynthesis; Pyruvate metabolism
